Glycosylphosphatidylinositol-anchor biosynthesis in Pteropus vampyrus

Class: Glycolipid biosynthesis. Proteins placed by automatic annotation (unreviewed entries).

Member: N-acetylglucosaminylphosphatidylinositol deacetylase (EC 3.5.1.89). Genes: PIGL (A0A6P3Q3B3)
  a 6-(N-acetyl-alpha-D-glucosaminyl)-1-(1,2-diacyl-sn-glycero-3-phospho)-1D-myo-inositol + H2O = a 6-(alpha-D-glucosaminyl)-1-(1,2-diacyl-sn-glycero-3-phospho)-1D-myo-inositol + acetate [RHEA:11660]
Member: phosphatidylinositol N-acetylglucosaminyltransferase (EC 2.4.1.198). Genes: PIGA (A0A6P3QBD6)
  a 1,2-diacyl-sn-glycero-3-phospho-(1D-myo-inositol) + UDP-N-acetyl-alpha-D-glucosamine = a 6-(N-acetyl-alpha-D-glucosaminyl)-1-(1,2-diacyl-sn-glycero-3-phospho)-1D-myo-inositol + UDP + H(+) [RHEA:14789]
Other members. Genes: PIGV (A0A6P3PY48), PIGS (A0A6P3Q2W7), PIGL (A0A6P3Q5G5), PIGN (A0A6P3Q9T9), PIGM (A0A6P3QXE6), PIGC (A0A6P3R1P0), PIGW (A0A6P3RBN7), PIGO (A0A6P3RDR8), PIGH (A0A6P3RJB8), PIGU (A0A6P3RMS5), LOC105309734 (A0A6P3RMW0), PIGG (A0A6P3RX35), LOC105310173 (A0A6P3RXS0), PIGK (A0A6P6C8S9), PIGF (A0A6P6CI42), PIGP (A0A6P6CQG6)
